MapMan bin: Photosynthesis > calvin cycle > ribose 5-phosphate isomerase
Species: Manihot esculenta
Database: MapMan bin assignment (MapMan store resource 540)
Identifier: 1.2.9
Parent bin: Photosynthesis > calvin cycle

Genes assigned to this bin (2):
- LOC110620672 (probable ribose-5-phosphate isomerase 3, chloroplastic)
- LOC110623168 (probable ribose-5-phosphate isomerase 3, chloroplastic)
